Staphyloxanthin biosynthesis in Pontibacter flavimaris

Class: Carotenoid biosynthesis. Proteins placed by automatic annotation (unreviewed entries).

Other members. Genes: A3841_07165 (A0A1Q5P8C0)
